Glycolysis in Muribaculum intestinale YL27

Genome GCF_001688845.2 (Bacteroidota); 12 of 18 orthologous groups present.

- Pgi, Glucose-6-phosphate isomerase (COG0166; EC 5.3.1.9): A4V02_RS12160 (WP_068961655.1, 447 aa)
  alpha-D-glucose 6-phosphate = beta-D-fructose 6-phosphate
- PfkA, 6-phosphofructokinase, ATP- or PPi-dependent (COG0205; EC 2.7.1.11;EC 2.7.1.90): A4V02_RS01435 (WP_068959923.1, 550 aa), A4V02_RS12830 (WP_068961772.1, 326 aa)
  beta-D-fructose 6-phosphate + ATP = beta-D-fructose 1,6-bisphosphate + ADP + H(+); beta-D-fructose 6-phosphate + diphosphate = beta-D-fructose 1,6-bisphosphate + phosphate + H(+)
- RbsK, 6-phosphofructokinase, ribokinase family (COG0524; EC 2.7.1.11): A4V02_RS05085 (WP_068960498.1, 340 aa), A4V02_RS07720 (WP_068960912.1, 293 aa), A4V02_RS10950 (WP_068961437.1, 258 aa)
  beta-D-fructose 6-phosphate + ATP = beta-D-fructose 1,6-bisphosphate + ADP + H(+)
- Fba, Fructose bisphosphate aldolase, class II (COG0191; EC 4.1.2.13): A4V02_RS09940 (WP_068961276.1, 333 aa)
  beta-D-fructose 1,6-bisphosphate = D-glyceraldehyde 3-phosphate + dihydroxyacetone phosphate
- TpiA, Triosephosphate isomerase (COG0149; EC 5.3.1.1): A4V02_RS05045 (WP_068960492.1, 251 aa)
  D-glyceraldehyde 3-phosphate = dihydroxyacetone phosphate
- GapA, Glyceraldehyde-3-phosphate dehydrogenase (COG0057; EC 1.2.1.12): A4V02_RS11935 (WP_068961616.1, 336 aa)
  D-glyceraldehyde 3-phosphate + phosphate + NAD(+) = (2R)-3-phospho-glyceroyl phosphate + NADH + H(+)
- Pgk, 3-phosphoglycerate kinase (COG0126; EC 2.7.2.3): A4V02_RS07430 (WP_068960865.1, 416 aa)
  (2R)-3-phosphoglycerate + ATP = (2R)-3-phospho-glyceroyl phosphate + ADP
- GpmA, Phosphoglycerate mutase, BPG-dependent (COG0588; EC 5.4.2.11): A4V02_RS02710 (WP_068960113.1, 228 aa)
  (2R)-2-phosphoglycerate = (2R)-3-phosphoglycerate
- GpmI, Phosphoglycerate mutase, BPG-independent (COG0696; EC 5.4.2.12): A4V02_RS10360 (WP_068961342.1, 504 aa)
  (2R)-2-phosphoglycerate = (2R)-3-phosphoglycerate
- ApgM, Phosphoglycerate mutase, BPG-independent, archaeal type (COG3635; EC 5.4.2.12): A4V02_RS01775 (WP_068959974.1, 403 aa)
  (2R)-2-phosphoglycerate = (2R)-3-phosphoglycerate
- Eno, Enolase (COG0148; EC 4.2.1.11): A4V02_RS13025 (WP_068961811.1, 431 aa)
  (2R)-2-phosphoglycerate = phosphoenolpyruvate + H2O
- PykF, Pyruvate kinase (COG0469; EC 2.7.1.40): A4V02_RS10100 (WP_068961300.1, 484 aa)
  pyruvate + ATP = phosphoenolpyruvate + ADP + H(+)
Not found in this genome: Glk (COG0837), Hxk (COG5026), OxdD (COG2140), Pfk2 (COG4809), Fba1 (COG3588), FbaB (COG1830)
